Glycogen biosynthesis in Roseiflexus castenholzii DSM 13941

Class: Glycan biosynthesis. Proteins placed by automatic annotation (unreviewed entries).

Member: glucose-1-phosphate adenylyltransferase (EC 2.7.7.27). Genes: glgC (Rcas_0946, A7NHW3)
  alpha-D-glucose 1-phosphate + ATP + H(+) = ADP-alpha-D-glucose + diphosphate [RHEA:12120]
Member: starch synthase (EC 2.4.1.21). Genes: glgA (Rcas_2787, A7NMT4)
  [(1->4)-alpha-D-glucosyl](n) + ADP-alpha-D-glucose = [(1->4)-alpha-D-glucosyl](n+1) + ADP + H(+) [RHEA:18189]
